# LOC105039790 targets

Organism: Elaeis guineensis
Source: PlantRegMap
Method: promoter scan with the factor's binding motif, no further support

Genes with the motif in their promoter (220):
LOC105047881, LOC105039279, LOC105042274, LOC105036244, LOC105058472, LOC105055663, LOC105049550, TRNAK-CUU, TRNAG-CCC, LOC105057682, LOC105035247, LOC105057630, LOC105035850, LOC105059946, LOC105047170, LOC105055576, LOC105051062, LOC105061372, LOC105038335, LOC105043492, LOC105039728, LOC105033353, LOC105055308, LOC105040918, LOC105035114,
LOC105045630, LOC105035868, LOC105055656, LOC105036211, LOC105059992, LOC105060079, LOC105034432, LOC105057279, LOC105058115, LOC105043218, LOC105047385, LOC105039470, LOC105048233, LOC105042703, LOC105061469, LOC105053080, LOC105052510, LOC105060002, LOC105051859, LOC105056761, LOC105049774, LOC105039976, LOC105038559, LOC105059021, LOC105053426,
LOC105035303, LOC105038422, LOC105039876, LOC105046777, LOC105035724, LOC105044526, LOC105047744, LOC105033142, LOC105039123, LOC105034461, LOC105047139, LOC105043296, LOC105047701, LOC105049194, LOC105038797, LOC105057914, LOC105037716, LOC105051240, LOC105032397, LOC105057120, LOC105060539, LOC105059020, LOC105043664, LOC105033554, LOC105045965,
LOC105045332, LOC105038713, LOC105046536, LOC105050376, LOC105032914, LOC105045101, LOC105044238, LOC105055821, LOC105057635, LOC105032890, LOC105036169, LOC105053442, LOC105053656, LOC105038750, LOC105041637, LOC105046117, LOC105043503, LOC105032052, LOC105060167, LOC105050173, LOC105039061, LOC105056527, LOC105041781, LOC105043475, LOC105051716,
LOC105060325, LOC105046784, LOC105038825, LOC105050485, LOC105050092, LOC105041653, LOC105044060, LOC105040818, LOC105040320, LOC105048404, LOC105053892, LOC105051148, LOC105035284, LOC105056566, LOC105043529, LOC105038814, LOC105049373, LOC105041048, LOC105045780, LOC105036346, LOC105052329, LOC105051833, LOC105061008, LOC105058912, LOC105049975,
LOC105034663, LOC105047830, LOC105058991, LOC105034029, LOC105033397, LOC105036215, LOC105052235, LOC105061220, LOC105045802, LOC105055724, LOC105038401, LOC105056925, LOC105044382, LOC105054653, LOC105041352, LOC105047095, LOC105039140, LOC105047050, LOC105055104, LOC105059131, LOC105044354, LOC105050851, LOC105036438, LOC105049196, LOC105060229,
LOC105032705, LOC105050446, LOC105047298, LOC105059945, LOC105039561, LOC105042250, LOC105036295, LOC105060045, LOC105055106, LOC105049341, LOC105037097, LOC105044204, LOC105048137, LOC105050453, LOC105036993, LOC105056313, LOC105041230, LOC105060926, LOC105052231, LOC105055031, LOC105034882, LOC105052136, LOC105054039, LOC105034656, LOC105058830,
LOC105046652, LOC105032524, LOC105052055, LOC105041310, LOC105046422, LOC105048490, LOC105052165, LOC105048325, LOC105058036, LOC105045603, LOC105042232, LOC105052784, LOC105059613, LOC105040141, LOC105034313, LOC105060290, LOC105034938, LOC105040636, LOC105048533, LOC105053886, LOC105043048, LOC105053093, LOC105058244, LOC105044583, LOC105051846,
LOC105055741, LOC105057935, LOC105058579, LOC105056291, LOC105042704, LOC105046585, LOC105043608, LOC105049443, LOC105035323, LOC105038633, LOC105053280, LOC105051664, LOC105056846, LOC105041295, LOC105051031, LOC105061069, LOC105039936, LOC105046235, LOC105049129, LOC105045760

Product: squamosa promoter-binding-like protein 9
